Lysine biosynthesis in Actinoplanes sp. N902-109
Subsystem of KBase model GCF_000389965.1, a genome-scale metabolic model of Actinoplanes sp. N902-109. It holds 8 reactions and 7 genes.
The model file names no subsystems; reactions are grouped by the subsystem or pathway that their identifiers have in BiGG, VMH, KEGG or MetaCyc, so a group may be only a fragment of its pathway.

1. N6-Acetyl-LL-2,6-diaminoheptanedioate amidohydrolase (rxn01972_c0), EC 3.5.1.47
   H2O + N-acetyl-LL-2,6-diaminopimelate <-> Acetate + LL-2,6-Diaminopimelate  (cytosol)
   Genes: L083_RS31935
   KEGG R02733

2. N-Succinyl-LL-2,6-diaminoheptanedioate amidohydrolase (rxn01973_c0), EC 3.5.1.18
   H2O + N-Succinyl-L-2,6-diaminopimelate <-> Succinate + LL-2,6-Diaminopimelate  (cytosol)
   Genes: L083_RS28370 and L083_RS35320
   KEGG R02734

3. rxn03012 (rxn03012_c0), EC 3.5.99.-
   L-2-Amino-6-oxopimelate -> H2O + H+ + tetrahydrodipicolinate  (cytosol)
   KEGG R04336

4. UDP-N-acetylmuramoyl-L-alanyl-D-glutamate:(L)-meso-2,6-diaminoheptanedioate gamma-ligase (ADP-forming) (rxn02011_c0), EC 6.3.2.13
   ATP + meso-2,6-Diaminopimelate + UDP-N-acetylmuramoyl-L-alanyl-D-glutamate -> ADP + Phosphate + H+ + UDP-N-acetylmuramoyl-L-alanyl-D-gamma-glutamyl-meso-2-6-diaminopimelate  (cytosol)
   Genes: L083_RS09965
   KEGG R02788

5. UDP-N-acetylmuramoyl-L-alanyl-D-glutamyl-meso-2,6-diaminoheptanedioate:D-alanyl-D-alanine ligase(ADP-forming) (rxn03164_c0), EC 6.3.2.10, 6.3.2.15
   ATP + Ala-Ala + UDP-N-acetylmuramoyl-L-alanyl-D-gamma-glutamyl-meso-2-6-diaminopimelate -> ADP + Phosphate + H+ + UDP-N-acetylmuramoyl-L-alanyl-D-glutamyl-6-carboxy-L-lysyl-D-alanyl- D-alanine  (cytosol)
   KEGG R04617

6. meso-2,6-diaminoheptanedioate carboxy-lyase (L-lysine-forming) (rxn00313_c0), EC 4.1.1.20
   H+ + meso-2,6-Diaminopimelate -> CO2 + L-Lysine  (cytosol)
   Genes: L083_RS19365 and L083_RS34385
   KEGG R00451

7. Succinyl-CoA:2,3,4,5-tetrahydropyridine-2,6-dicarboxylate N-succinyltransferase (rxn03031_c0), EC 2.3.1.117
   CoA + N-Succinyl-L-2-amino-6-oxopimelate -> H2O + Succinyl-CoA + tetrahydrodipicolinate  (cytosol)
   Genes: L083_RS35315
   KEGG R04365

8. 2,3,4,5-Tetrahydrodipicolinate:NADP+ oxidoreductase (rxn02929_c0), EC 1.3.1.26
   NADPH + H+ + Dihydrodipicolinate -> NADP + tetrahydrodipicolinate  (cytosol)
   KEGG R04199

Genes: L083_RS31935, L083_RS09965, L083_RS19365, L083_RS34385, L083_RS35315, L083_RS28370, L083_RS35320